One subsystem of EMBL GEMs Atopococcus tabaci DSM 17538, a genome-scale metabolic model of Atopococcus tabaci DSM 17538: 5 reactions and 3 genes.
The model file names no subsystems; reactions are grouped by the subsystem or pathway that their identifiers have in BiGG, VMH, KEGG or MetaCyc, so a group may be only a fragment of its pathway.

1. Carbamate kinase, EC 2.7.2.2
   ATP + CO2 + Ammonium <=> ADP + Carbamoyl phosphate + 2 H+  (cytosol)
   Genes: WP_028273194.1

2. Carboxylic acid dissociation
   CO2 + H2O <=> Carbonic acid  (cytosol)
   Genes: WP_028274585.1

3. Nitric oxide dioxygenase, EC 1.14.12.17
   NADH + 2 Nitric oxide + 2 O2 => H+ + NAD+ + 2 Nitrate  (cytosol)
   Genes: WP_084172122.1

4. Nitric oxide dioxygenase, EC 1.14.12.17
   NADPH + 2 Nitric oxide + 2 O2 => H+ + NADP+ + 2 Nitrate  (cytosol)
   Genes: WP_084172122.1

5. Nitrite Reductase (Ubiquinole-8, periplasm)
   3 Ubiquinol-8 [cytosol] + 2 H+ [periplasm] + Nitrite [periplasm] => 3 Ubiquinone-8 [cytosol] + 2 H2O [periplasm] + Ammonium [periplasm]

Genes: WP_028273194.1, WP_028274585.1, WP_084172122.1

Subsystem: Nitrogen metabolism